Organism: Glycine soja
Source: PlantRegMap (part 2 of 3)
Method: promoter motif matches that lie in conserved elements or pass the FunTFBS conservation filter

Targets with a motif in a conserved element, continued:
glysoja_005176, glysoja_005193, glysoja_005205, glysoja_005210, glysoja_005218, glysoja_005257, glysoja_005264, glysoja_005270, glysoja_005277, glysoja_005298, glysoja_005307, glysoja_005310, glysoja_005311, glysoja_005337, glysoja_005340, glysoja_005383, glysoja_005405, glysoja_005420, glysoja_005492, glysoja_005519, glysoja_005526, glysoja_005550, glysoja_005563, glysoja_005574, glysoja_005584,
glysoja_005588, glysoja_005590, glysoja_005612, glysoja_005627, glysoja_005631, glysoja_005660, glysoja_005695, glysoja_005705, glysoja_005706, glysoja_005708, glysoja_005710, glysoja_005730, glysoja_005734, glysoja_005747, glysoja_005748, glysoja_005755, glysoja_005763, glysoja_005771, glysoja_005776, glysoja_005795, glysoja_005799, glysoja_005818, glysoja_005851, glysoja_005858, glysoja_005917,
glysoja_005930, glysoja_005936, glysoja_005956, glysoja_006002, glysoja_006020, glysoja_006027, glysoja_006045, glysoja_006098, glysoja_006124, glysoja_006125, glysoja_006132, glysoja_006149, glysoja_006158, glysoja_006199, glysoja_006249, glysoja_006252, glysoja_006275, glysoja_006280, glysoja_006281, glysoja_006292, glysoja_006340, glysoja_006349, glysoja_006354, glysoja_006357, glysoja_006372,
glysoja_006383, glysoja_006394, glysoja_006424, glysoja_006429, glysoja_006437, glysoja_006453, glysoja_006470, glysoja_006477, glysoja_006481, glysoja_006497, glysoja_006515, glysoja_006534, glysoja_006554, glysoja_006603, glysoja_006618, glysoja_006619, glysoja_006620, glysoja_006626, glysoja_006667, glysoja_006679, glysoja_006682, glysoja_006684, glysoja_006685, glysoja_006712, glysoja_006762,
glysoja_006764, glysoja_006813, glysoja_006885, glysoja_006891, glysoja_006893, glysoja_006908, glysoja_006912, glysoja_006914, glysoja_006942, glysoja_006949, glysoja_006953, glysoja_006976, glysoja_006995, glysoja_007030, glysoja_007035, glysoja_007064, glysoja_007084, glysoja_007085, glysoja_007099, glysoja_007102, glysoja_007124, glysoja_007126, glysoja_007150, glysoja_007164, glysoja_007168,
glysoja_007222, glysoja_007241, glysoja_007248, glysoja_007258, glysoja_007263, glysoja_007266, glysoja_007302, glysoja_007325, glysoja_007336, glysoja_007338, glysoja_007433, glysoja_007445, glysoja_007457, glysoja_007470, glysoja_007473, glysoja_007476, glysoja_007493, glysoja_007495, glysoja_007524, glysoja_007525, glysoja_007567, glysoja_007608, glysoja_007626, glysoja_007648, glysoja_007663,
glysoja_007709, glysoja_007738, glysoja_007751, glysoja_007788, glysoja_007806, glysoja_007811, glysoja_007864, glysoja_007880, glysoja_007893, glysoja_007899, glysoja_007901, glysoja_007958, glysoja_007996, glysoja_007997, glysoja_008003, glysoja_008017, glysoja_008022, glysoja_008029, glysoja_008033, glysoja_008039, glysoja_008046, glysoja_008061, glysoja_008062, glysoja_008067, glysoja_008088,
glysoja_008095, glysoja_008125, glysoja_008157, glysoja_008163, glysoja_008174, glysoja_008176, glysoja_008182, glysoja_008188, glysoja_008189, glysoja_008193, glysoja_008203, glysoja_008204, glysoja_008208, glysoja_008222, glysoja_008226, glysoja_008260, glysoja_008288, glysoja_008308, glysoja_008317, glysoja_008359, glysoja_008365, glysoja_008366, glysoja_008368, glysoja_008369, glysoja_008373,
glysoja_008376, glysoja_008378, glysoja_008379, glysoja_008381, glysoja_008391, glysoja_008401, glysoja_008423, glysoja_008459, glysoja_008468, glysoja_008494, glysoja_008535, glysoja_008536, glysoja_008542, glysoja_008557, glysoja_008617, glysoja_008631, glysoja_008675, glysoja_008709, glysoja_008710, glysoja_008714, glysoja_008718, glysoja_008749, glysoja_008764, glysoja_008792, glysoja_008803,
glysoja_008804, glysoja_008817, glysoja_008820, glysoja_008828, glysoja_008839, glysoja_008842, glysoja_008847, glysoja_008866, glysoja_008879, glysoja_008890, glysoja_008932, glysoja_008948, glysoja_008964, glysoja_008967, glysoja_008989, glysoja_008992, glysoja_009010, glysoja_009029, glysoja_009047, glysoja_009070, glysoja_009082, glysoja_009121, glysoja_009125, glysoja_009133, glysoja_009138,
glysoja_009158, glysoja_009160, glysoja_009198, glysoja_009318, glysoja_009322, glysoja_009335, glysoja_009350, glysoja_009354, glysoja_009396, glysoja_009399, glysoja_009414, glysoja_009435, glysoja_009440, glysoja_009471, glysoja_009488, glysoja_009497, glysoja_009506, glysoja_009517, glysoja_009521, glysoja_009540, glysoja_009542, glysoja_009556, glysoja_009557, glysoja_009604, glysoja_009610,
glysoja_009622, glysoja_009639, glysoja_009660, glysoja_009664, glysoja_009675, glysoja_009678, glysoja_009710, glysoja_009753, glysoja_009754, glysoja_009759, glysoja_009762, glysoja_009766, glysoja_009782, glysoja_009802, glysoja_009814, glysoja_009820, glysoja_009840, glysoja_009844, glysoja_009873, glysoja_009881, glysoja_009895, glysoja_009935, glysoja_009936, glysoja_009946, glysoja_009968,
glysoja_009969, glysoja_009970, glysoja_009988, glysoja_009992, glysoja_010018, glysoja_010028, glysoja_010069, glysoja_010075, glysoja_010082, glysoja_010094, glysoja_010112, glysoja_010130, glysoja_010135, glysoja_010170, glysoja_010173, glysoja_010177, glysoja_010198, glysoja_010248, glysoja_010256, glysoja_010266, glysoja_010277, glysoja_010292, glysoja_010308, glysoja_010316, glysoja_010329,
glysoja_010342, glysoja_010383, glysoja_010384, glysoja_010434, glysoja_010437, glysoja_010470, glysoja_010495, glysoja_010502, glysoja_010514, glysoja_010525, glysoja_010558, glysoja_010571, glysoja_010574, glysoja_010601, glysoja_010619, glysoja_010631, glysoja_010637, glysoja_010646, glysoja_010647, glysoja_010658, glysoja_010686, glysoja_010698, glysoja_010734, glysoja_010743, glysoja_010744,
glysoja_010774, glysoja_010786, glysoja_010819, glysoja_010827, glysoja_010832, glysoja_010897, glysoja_010926, glysoja_010946, glysoja_010950, glysoja_010955, glysoja_010956, glysoja_010978, glysoja_011019, glysoja_011021, glysoja_011026, glysoja_011034, glysoja_011048, glysoja_011060, glysoja_011068, glysoja_011070, glysoja_011072, glysoja_011090, glysoja_011096, glysoja_011103, glysoja_011173,
glysoja_011197, glysoja_011208, glysoja_011216, glysoja_011246, glysoja_011254, glysoja_011262, glysoja_011276, glysoja_011277, glysoja_011284, glysoja_011286, glysoja_011289, glysoja_011292, glysoja_011315, glysoja_011350, glysoja_011357, glysoja_011371, glysoja_011409, glysoja_011411, glysoja_011413, glysoja_011421, glysoja_011431, glysoja_011438, glysoja_011447, glysoja_011450, glysoja_011451,
glysoja_011463, glysoja_011510, glysoja_011517, glysoja_011531, glysoja_011551, glysoja_011558, glysoja_011571, glysoja_011587, glysoja_011605, glysoja_011606, glysoja_011689, glysoja_011700, glysoja_011705, glysoja_011724, glysoja_011765, glysoja_011769, glysoja_011774, glysoja_011780, glysoja_011787, glysoja_011792, glysoja_011803, glysoja_011834, glysoja_011840, glysoja_011841, glysoja_011842,
glysoja_011861, glysoja_011862, glysoja_011871, glysoja_011874, glysoja_011876, glysoja_011901, glysoja_011933, glysoja_011934, glysoja_011954, glysoja_011962, glysoja_011970, glysoja_012001, glysoja_012018, glysoja_012037, glysoja_012054, glysoja_012064, glysoja_012066, glysoja_012080, glysoja_012083, glysoja_012084, glysoja_012111, glysoja_012114, glysoja_012117, glysoja_012118, glysoja_012126,
glysoja_012158, glysoja_012181, glysoja_012184, glysoja_012185, glysoja_012217, glysoja_012296, glysoja_012303, glysoja_012306, glysoja_012349, glysoja_012362, glysoja_012365, glysoja_012375, glysoja_012405, glysoja_012410, glysoja_012416, glysoja_012422, glysoja_012429, glysoja_012435, glysoja_012440, glysoja_012463, glysoja_012482, glysoja_012526, glysoja_012537, glysoja_012547, glysoja_012568,
glysoja_012593, glysoja_012640, glysoja_012670, glysoja_012712, glysoja_012715, glysoja_012734, glysoja_012736, glysoja_012753, glysoja_012757, glysoja_012768, glysoja_012773, glysoja_012777, glysoja_012781, glysoja_012786, glysoja_012792, glysoja_012795, glysoja_012824, glysoja_012853, glysoja_012873, glysoja_012923, glysoja_012945, glysoja_012951, glysoja_012981, glysoja_012998, glysoja_013013,
glysoja_013015, glysoja_013042, glysoja_013055, glysoja_013057, glysoja_013062, glysoja_013084, glysoja_013097, glysoja_013109, glysoja_013131, glysoja_013141, glysoja_013142, glysoja_013150, glysoja_013160, glysoja_013165, glysoja_013167, glysoja_013185, glysoja_013202, glysoja_013207, glysoja_013208, glysoja_013217, glysoja_013232, glysoja_013239, glysoja_013267, glysoja_013277, glysoja_013310,
glysoja_013311, glysoja_013322, glysoja_013335, glysoja_013337, glysoja_013345, glysoja_013352, glysoja_013360, glysoja_013361, glysoja_013368, glysoja_013369, glysoja_013378, glysoja_013389, glysoja_013422, glysoja_013425, glysoja_013460, glysoja_013477, glysoja_013490, glysoja_013493, glysoja_013510, glysoja_013548, glysoja_013604, glysoja_013611, glysoja_013614, glysoja_013627, glysoja_013635,
glysoja_013651, glysoja_013656, glysoja_013690, glysoja_013702, glysoja_013718, glysoja_013767, glysoja_013796, glysoja_013811, glysoja_013812, glysoja_013816, glysoja_013824, glysoja_013830, glysoja_013887, glysoja_013888, glysoja_013906, glysoja_013945, glysoja_013949, glysoja_013958, glysoja_013963, glysoja_013974, glysoja_013979, glysoja_014030, glysoja_014039, glysoja_014045, glysoja_014047,
glysoja_014052, glysoja_014104, glysoja_014105, glysoja_014107, glysoja_014108, glysoja_014128, glysoja_014135, glysoja_014141, glysoja_014146, glysoja_014148, glysoja_014151, glysoja_014163, glysoja_014176, glysoja_014199, glysoja_014202, glysoja_014211, glysoja_014226, glysoja_014228, glysoja_014241, glysoja_014250, glysoja_014316, glysoja_014317, glysoja_014360, glysoja_014373, glysoja_014377,
glysoja_014393, glysoja_014407, glysoja_014415, glysoja_014424, glysoja_014434, glysoja_014441, glysoja_014445, glysoja_014471, glysoja_014480, glysoja_014494, glysoja_014502, glysoja_014511, glysoja_014512, glysoja_014525, glysoja_014530, glysoja_014541, glysoja_014545, glysoja_014546, glysoja_014551, glysoja_014558, glysoja_014568, glysoja_014582, glysoja_014647, glysoja_014648, glysoja_014663,
glysoja_014667, glysoja_014686, glysoja_014742, glysoja_014756, glysoja_014787, glysoja_014790, glysoja_014855, glysoja_014857, glysoja_014872, glysoja_014891, glysoja_014896, glysoja_014897, glysoja_014932, glysoja_014934, glysoja_014938, glysoja_014944, glysoja_014950, glysoja_014966, glysoja_014977, glysoja_014984, glysoja_015000, glysoja_015001, glysoja_015023, glysoja_015025, glysoja_015037,
glysoja_015044, glysoja_015054, glysoja_015074, glysoja_015080, glysoja_015127, glysoja_015129, glysoja_015130, glysoja_015132, glysoja_015150, glysoja_015152, glysoja_015156, glysoja_015177, glysoja_015180, glysoja_015183, glysoja_015226, glysoja_015237, glysoja_015260, glysoja_015309, glysoja_015316, glysoja_015320, glysoja_015328, glysoja_015333, glysoja_015368, glysoja_015393, glysoja_015397,
glysoja_015406, glysoja_015440, glysoja_015448, glysoja_015455, glysoja_015470, glysoja_015477, glysoja_015481, glysoja_015498, glysoja_015506, glysoja_015518, glysoja_015525, glysoja_015526, glysoja_015530, glysoja_015539, glysoja_015542, glysoja_015550, glysoja_015561, glysoja_015572, glysoja_015631, glysoja_015666, glysoja_015667, glysoja_015672, glysoja_015677, glysoja_015678, glysoja_015723,
glysoja_015741, glysoja_015743, glysoja_015760, glysoja_015769, glysoja_015777, glysoja_015782, glysoja_015797, glysoja_015803, glysoja_015809, glysoja_015820, glysoja_015831, glysoja_015870, glysoja_015880, glysoja_015900, glysoja_015901, glysoja_015915, glysoja_015934, glysoja_015936, glysoja_015960, glysoja_015961, glysoja_015970, glysoja_015972, glysoja_015989, glysoja_016027, glysoja_016046,
glysoja_016051, glysoja_016058, glysoja_016075, glysoja_016078, glysoja_016079, glysoja_016095, glysoja_016132, glysoja_016143, glysoja_016148, glysoja_016150, glysoja_016206, glysoja_016209, glysoja_016217, glysoja_016223, glysoja_016225, glysoja_016231, glysoja_016236, glysoja_016241, glysoja_016252, glysoja_016264, glysoja_016267, glysoja_016286, glysoja_016311, glysoja_016330, glysoja_016335,
glysoja_016357, glysoja_016368, glysoja_016407, glysoja_016408, glysoja_016429, glysoja_016435, glysoja_016463, glysoja_016504, glysoja_016507, glysoja_016510, glysoja_016567, glysoja_016571, glysoja_016574, glysoja_016608, glysoja_016609, glysoja_016611, glysoja_016643, glysoja_016702, glysoja_016751, glysoja_016770, glysoja_016789, glysoja_016818, glysoja_016826, glysoja_016830, glysoja_016854,
glysoja_016872, glysoja_016876, glysoja_016879, glysoja_016885, glysoja_016890, glysoja_016898, glysoja_016908, glysoja_016950, glysoja_016971, glysoja_016972, glysoja_016980, glysoja_017009, glysoja_017026, glysoja_017045, glysoja_017062, glysoja_017063, glysoja_017064, glysoja_017081, glysoja_017089, glysoja_017099, glysoja_017114, glysoja_017115, glysoja_017127, glysoja_017132, glysoja_017142,
glysoja_017162, glysoja_017191, glysoja_017197, glysoja_017237, glysoja_017274, glysoja_017275, glysoja_017282, glysoja_017293, glysoja_017295, glysoja_017309, glysoja_017323, glysoja_017380, glysoja_017405, glysoja_017422, glysoja_017429, glysoja_017449, glysoja_017463, glysoja_017466, glysoja_017480, glysoja_017534, glysoja_017540, glysoja_017541, glysoja_017547, glysoja_017548, glysoja_017555,
glysoja_017562, glysoja_017567, glysoja_017573, glysoja_017586, glysoja_017587, glysoja_017594, glysoja_017608, glysoja_017612, glysoja_017622, glysoja_017624, glysoja_017630, glysoja_017633, glysoja_017638, glysoja_017645, glysoja_017652, glysoja_017656, glysoja_017657, glysoja_017660, glysoja_017663, glysoja_017667, glysoja_017689, glysoja_017699, glysoja_017731, glysoja_017732, glysoja_017734,
glysoja_017743, glysoja_017754, glysoja_017770, glysoja_017773, glysoja_017795, glysoja_017799, glysoja_017805, glysoja_017815, glysoja_017870, glysoja_017873, glysoja_017875, glysoja_017897, glysoja_017917, glysoja_017919, glysoja_017951, glysoja_017953, glysoja_018001, glysoja_018002, glysoja_018026, glysoja_018030, glysoja_018070, glysoja_018081, glysoja_018082, glysoja_018098, glysoja_018118,
glysoja_018119, glysoja_018238, glysoja_018250, glysoja_018272, glysoja_018280, glysoja_018287, glysoja_018290, glysoja_018314, glysoja_018338, glysoja_018351, glysoja_018354, glysoja_018384, glysoja_018387, glysoja_018394, glysoja_018431, glysoja_018447, glysoja_018450, glysoja_018463, glysoja_018485, glysoja_018495, glysoja_018500, glysoja_018507, glysoja_018513, glysoja_018538, glysoja_018556,
glysoja_018572, glysoja_018583, glysoja_018598, glysoja_018600, glysoja_018664, glysoja_018675, glysoja_018698, glysoja_018710, glysoja_018723, glysoja_018725, glysoja_018733, glysoja_018759, glysoja_018775, glysoja_018788, glysoja_018789, glysoja_018793, glysoja_018794, glysoja_018802, glysoja_018805, glysoja_018813, glysoja_018820, glysoja_018824, glysoja_018827, glysoja_018832, glysoja_018866,
glysoja_018909, glysoja_018933, glysoja_018947, glysoja_018991, glysoja_018995, glysoja_019000, glysoja_019040, glysoja_019048, glysoja_019100, glysoja_019132, glysoja_019144, glysoja_019152, glysoja_019175, glysoja_019192, glysoja_019198, glysoja_019240, glysoja_019263, glysoja_019291, glysoja_019299, glysoja_019313, glysoja_019332, glysoja_019342, glysoja_019348, glysoja_019357, glysoja_019364,
glysoja_019366, glysoja_019369, glysoja_019402, glysoja_019403, glysoja_019407, glysoja_019415, glysoja_019426, glysoja_019458, glysoja_019470, glysoja_019471, glysoja_019479, glysoja_019505, glysoja_019510, glysoja_019514, glysoja_019519, glysoja_019568, glysoja_019581, glysoja_019582, glysoja_019589, glysoja_019608, glysoja_019619, glysoja_019628, glysoja_019633, glysoja_019635, glysoja_019652,
glysoja_019661, glysoja_019681, glysoja_019693, glysoja_019696, glysoja_019711, glysoja_019730, glysoja_019759, glysoja_019790, glysoja_019791, glysoja_019795, glysoja_019833, glysoja_019838, glysoja_019873, glysoja_019882, glysoja_019884, glysoja_019901, glysoja_019907, glysoja_019908, glysoja_019912, glysoja_019936, glysoja_019940, glysoja_019946, glysoja_019965, glysoja_019972, glysoja_019990,
glysoja_019994, glysoja_020005, glysoja_020016, glysoja_020053, glysoja_020113, glysoja_020130, glysoja_020152, glysoja_020155, glysoja_020156, glysoja_020187, glysoja_020195, glysoja_020196, glysoja_020198, glysoja_020201, glysoja_020208, glysoja_020221, glysoja_020223, glysoja_020234, glysoja_020238, glysoja_020254, glysoja_020285, glysoja_020354, glysoja_020361, glysoja_020368, glysoja_020369,
glysoja_020375, glysoja_020401, glysoja_020417, glysoja_020426, glysoja_020427, glysoja_020428, glysoja_020433, glysoja_020445, glysoja_020457, glysoja_020470, glysoja_020475, glysoja_020505, glysoja_020517, glysoja_020521, glysoja_020524, glysoja_020528, glysoja_020530, glysoja_020539, glysoja_020551, glysoja_020574, glysoja_020579, glysoja_020581, glysoja_020597, glysoja_020599, glysoja_020647,
glysoja_020648, glysoja_020650, glysoja_020656, glysoja_020664, glysoja_020671, glysoja_020688, glysoja_020698, glysoja_020703, glysoja_020708, glysoja_020716, glysoja_020726, glysoja_020781, glysoja_020824, glysoja_020858, glysoja_020866, glysoja_020885, glysoja_020897, glysoja_020900, glysoja_020909, glysoja_020964, glysoja_020967, glysoja_020999, glysoja_021017, glysoja_021052, glysoja_021076,
glysoja_021093, glysoja_021096, glysoja_021101, glysoja_021106, glysoja_021108, glysoja_021122, glysoja_021133, glysoja_021139, glysoja_021146, glysoja_021152, glysoja_021194, glysoja_021195, glysoja_021196, glysoja_021205, glysoja_021208, glysoja_021210, glysoja_021238, glysoja_021254, glysoja_021278, glysoja_021286, glysoja_021287, glysoja_021297, glysoja_021312, glysoja_021315, glysoja_021325,
glysoja_021333, glysoja_021367, glysoja_021371, glysoja_021391, glysoja_021392, glysoja_021400, glysoja_021416, glysoja_021428, glysoja_021465, glysoja_021475, glysoja_021525, glysoja_021528, glysoja_021543, glysoja_021559, glysoja_021564, glysoja_021567, glysoja_021569, glysoja_021579, glysoja_021606, glysoja_021615, glysoja_021616, glysoja_021637, glysoja_021638, glysoja_021639, glysoja_021650,
glysoja_021660, glysoja_021663, glysoja_021667, glysoja_021681, glysoja_021692, glysoja_021696, glysoja_021736, glysoja_021753, glysoja_021756, glysoja_021773, glysoja_021789, glysoja_021791, glysoja_021827, glysoja_021831, glysoja_021835, glysoja_021840, glysoja_021851, glysoja_021862, glysoja_021864, glysoja_021866, glysoja_021887, glysoja_021895, glysoja_021937, glysoja_021985, glysoja_022007,
glysoja_022030, glysoja_022031, glysoja_022046, glysoja_022053, glysoja_022066, glysoja_022084, glysoja_022102, glysoja_022114, glysoja_022188, glysoja_022205, glysoja_022210, glysoja_022218, glysoja_022285, glysoja_022291, glysoja_022296, glysoja_022302, glysoja_022308, glysoja_022315, glysoja_022321, glysoja_022332, glysoja_022336, glysoja_022374, glysoja_022421, glysoja_022458, glysoja_022459,
glysoja_022484, glysoja_022497, glysoja_022548, glysoja_022558, glysoja_022559, glysoja_022580, glysoja_022590, glysoja_022606, glysoja_022614, glysoja_022676, glysoja_022701, glysoja_022729, glysoja_022743, glysoja_022822, glysoja_022871, glysoja_022884, glysoja_022889, glysoja_022895, glysoja_022918, glysoja_022948, glysoja_022991, glysoja_022997, glysoja_023013, glysoja_023019, glysoja_023041,
glysoja_023105, glysoja_023125, glysoja_023142, glysoja_023146, glysoja_023156, glysoja_023179, glysoja_023190, glysoja_023201, glysoja_023206, glysoja_023215, glysoja_023225, glysoja_023228, glysoja_023232, glysoja_023241, glysoja_023243, glysoja_023246, glysoja_023252, glysoja_023263, glysoja_023304, glysoja_023317, glysoja_023327, glysoja_023345, glysoja_023356, glysoja_023400, glysoja_023410,
glysoja_023412, glysoja_023413, glysoja_023417, glysoja_023418, glysoja_023426, glysoja_023439, glysoja_023456, glysoja_023461, glysoja_023467, glysoja_023471, glysoja_023482, glysoja_023485, glysoja_023502, glysoja_023522, glysoja_023526, glysoja_023569, glysoja_023571, glysoja_023574, glysoja_023583, glysoja_023585, glysoja_023596, glysoja_023611, glysoja_023614, glysoja_023646, glysoja_023665,
glysoja_023680, glysoja_023691, glysoja_023693, glysoja_023704, glysoja_023714, glysoja_023725, glysoja_023732, glysoja_023746, glysoja_023767, glysoja_023790, glysoja_023796, glysoja_023797, glysoja_023801, glysoja_023817, glysoja_023834, glysoja_023842, glysoja_023852, glysoja_023891, glysoja_023933, glysoja_023937, glysoja_023945, glysoja_023953, glysoja_023955, glysoja_023967, glysoja_023989,
glysoja_024003, glysoja_024013, glysoja_024029, glysoja_024038, glysoja_024052, glysoja_024058, glysoja_024076, glysoja_024077, glysoja_024086, glysoja_024089, glysoja_024098, glysoja_024127, glysoja_024154, glysoja_024156, glysoja_024161, glysoja_024196, glysoja_024202, glysoja_024204, glysoja_024211, glysoja_024213, glysoja_024217, glysoja_024226, glysoja_024241, glysoja_024257, glysoja_024279,
glysoja_024284, glysoja_024297, glysoja_024318, glysoja_024319, glysoja_024365, glysoja_024367, glysoja_024368, glysoja_024384, glysoja_024436, glysoja_024448, glysoja_024450, glysoja_024454, glysoja_024455, glysoja_024485, glysoja_024518, glysoja_024521, glysoja_024529, glysoja_024540, glysoja_024560, glysoja_024576, glysoja_024590, glysoja_024600, glysoja_024601, glysoja_024665, glysoja_024675,
glysoja_024691, glysoja_024692, glysoja_024711, glysoja_024759, glysoja_024767, glysoja_024795, glysoja_024797, glysoja_024808, glysoja_024825, glysoja_024849, glysoja_024866, glysoja_024888, glysoja_024891, glysoja_024896, glysoja_024907, glysoja_024910, glysoja_024921, glysoja_024947, glysoja_024988, glysoja_024992, glysoja_024993, glysoja_025011, glysoja_025018, glysoja_025074, glysoja_025137,
glysoja_025146, glysoja_025170, glysoja_025196, glysoja_025197, glysoja_025212, glysoja_025214, glysoja_025230, glysoja_025240, glysoja_025270, glysoja_025289, glysoja_025299, glysoja_025321, glysoja_025364, glysoja_025382, glysoja_025386, glysoja_025420, glysoja_025430, glysoja_025457, glysoja_025502, glysoja_025503, glysoja_025524, glysoja_025529, glysoja_025543, glysoja_025588, glysoja_025604,
glysoja_025625, glysoja_025637, glysoja_025683, glysoja_025697, glysoja_025711, glysoja_025729, glysoja_025730, glysoja_025733, glysoja_025734, glysoja_025741, glysoja_025779, glysoja_025825, glysoja_025850, glysoja_025874, glysoja_025888, glysoja_025901, glysoja_025903, glysoja_025917, glysoja_025923, glysoja_025930, glysoja_025943, glysoja_025944, glysoja_025949, glysoja_025967, glysoja_025968,
glysoja_025972, glysoja_025975, glysoja_025984, glysoja_025989, glysoja_026028, glysoja_026085, glysoja_026107, glysoja_026129, glysoja_026133, glysoja_026136, glysoja_026149, glysoja_026165, glysoja_026167, glysoja_026168, glysoja_026187, glysoja_026193, glysoja_026197, glysoja_026217, glysoja_026226, glysoja_026253, glysoja_026254, glysoja_026258, glysoja_026259, glysoja_026272, glysoja_026283

Regulon: glysoja_003926 targets
